Urea degradation in Meinhardsimonia xiamenensis

Class: Nitrogen metabolism. Proteins placed by automatic annotation (unreviewed entries).

Sub-pathway: CO(2) and NH(3) from urea (urease route)
Step 1 of 1: urease (EC 3.5.1.5). Genes: ureC (SAMN05216257_105213, A0A1G9FJ01), ureB (SAMN05216257_105214, A0A1G9FJ20), ureA (SAMN05216257_105215, A0A1G9FJ57)
  urea + 2 H2O + H(+) = hydrogencarbonate + 2 NH4(+) [RHEA:20557]
